Organism: Maribacter aurantiacus. Proteins placed by automatic annotation (unreviewed entries).

Member: glycine hydroxymethyltransferase (EC 2.1.2.1). Genes: glyA (FEK29_09430, A0A5R8M5X9)
  (6R)-5,10-methylene-5,6,7,8-tetrahydrofolate + glycine + H2O = (6S)-5,6,7,8-tetrahydrofolate + L-serine [RHEA:15481]
Member: methylenetetrahydrofolate reductase (NADH) (EC 1.5.1.54); methylenetetrahydrofolate reductase [NAD(P)H] (EC 1.5.1.20). Genes: metF (FEK29_15275, A0A5R8LYV8)
  (6S)-5-methyl-5,6,7,8-tetrahydrofolate + NAD(+) = (6R)-5,10-methylene-5,6,7,8-tetrahydrofolate + NADH + H(+) [RHEA:19821]
Member: methylenetetrahydrofolate dehydrogenase (NADP(+)) (EC 1.5.1.5); methenyltetrahydrofolate cyclohydrolase (EC 3.5.4.9). Genes: folD (FEK29_05210, A0A5R8M7J9)
  (6R)-5,10-methylene-5,6,7,8-tetrahydrofolate + NADP(+) = (6R)-5,10-methenyltetrahydrofolate + NADPH [RHEA:22812]
  (6R)-5,10-methenyltetrahydrofolate + H2O = (6R)-10-formyltetrahydrofolate + H(+) [RHEA:23700]

Pathway: tetrahydrofolate interconversion (one-carbon metabolism) in Maribacter aurantiacus.
